cell > motility > eukaryotes > axonemal dyneins > inner arm > monomeric species;cell > motility > eukaryotes > deflagellation;cell > motility > eukaryotes > basal bodies;cell > organisation;DNA > synthesis/chromatin structure
Chlamydomonas reinhardtii, MapMan bin assignment (MapMan 3, JGI v5.5)

Parent bin: cell > motility > eukaryotes > axonemal dyneins > inner arm > monomeric species;cell > motility > eukaryotes > deflagellation;cell > motility > eukaryotes > basal bodies;cell > organisation;DNA

Genes assigned to this bin (1):
- CHLRE_11g468450v5 (uncharacterized protein)
